Pathway: Biosynthesis of various plant secondary metabolites - Shewanella oneidensis
KEGG pathway son00999
Organism: Shewanella oneidensis (Prokaryotes > Bacteria > other Gammaproteobacteria > Shewanella)
Genes are placed on KEGG's reference pathway by orthology. The organism may not use every step.
Class: Metabolism > Biosynthesis of other secondary metabolites

Reactions
- L-Methionine => S-Adenosyl-L-methionine. Orthophosphate + Diphosphate + S-Adenosyl-L-methionine <=> ATP + L-Methionine + H2O (R00177, EC 2.5.1.6). Catalysed by S-adenosylmethionine synthetase: metK (SO_0929), SO_4174.
- 3-Dehydroshikimate => 3,5-Dehydroshikimate. 3-Dehydroshikimate + NADP+ <=> 3,5-Dehydroshikimate + NADPH + H+ (R12885, EC 1.1.1.25). Catalysed by shikimate dehydrogenase: aroE (SO_0040).

Compounds on the reference map, across all species
S-Adenosyl-L-methionine; Acetyl-CoA; Oxaloacetate; L-Aspartate; L-Methionine; Phosphoenolpyruvate; L-Tryptophan; L-Phenylalanine; L-Tyrosine; Malonyl-CoA; Anthranilate; Agmatine; p-Coumaroyl-CoA; Chorismate; Prephenate; Caffeoyl-CoA; Geranylgeranyl diphosphate; Feruloyl-CoA; trans-Cinnamate; trans,trans-Farnesyl diphosphate; Indole; Shikimate; Coniferyl alcohol; Squalene; Bergaptol; Xanthotoxol; (S)-2,3-Epoxysqualene; 1-O-Galloyl-beta-D-glucose; 3-(2-Hydroxyphenyl)propanoate; Gallate; Scopolin; Bergapten; Scopoletin; trans-2-Hydroxycinnamate; Xanthotoxin; Isopimpinellin; Dihydrocoumarin; 3-Dehydroshikimate; 5-Hydroxyxanthotoxin; Indoleglycerol phosphate; p-Coumaroylagmatine; Pentagalloylglucose; DIMBOA-glucoside; trans-beta-D-Glucosyl-2-hydroxycinnamate; Nicotianamine; (+)-Pinoresinol; cis-2-Hydroxycinnamate; cis-beta-D-Glucosyl-2-hydroxycinnamate; Coumarin; Zeaxanthin; Dronabinol; Cannabidiol; Gramine; Hordatine A; Hordatine B; Crocetin; Crocin; beta-Amyrin; Echinocystic acid; Ginsenoside Rg1; Quillaic acid; Angelicin; Esculetin; Fraxetin; Marmesin; Psoralen; Scoparone; Umbelliferone; Deoxypodophyllotoxin; Dihydroanhydropodorhizol; Lariciresinol; Matairesinol; Cannabidiolic acid; Podophyllotoxin; 3-Hydroxyindolin-2-one; Indolin-2-one; 2'-Deoxymugineic acid; 3''-Deamino-3''-oxonicotianamine; Mugineic acid; 3-Epihydroxymugineic acid; 3-Epihydroxy-2'-deoxymugineic acid; HBOA; DIBOA; DIBOA-glucoside; Picrocrocin; Safranal; Oleanolic acid; trans-Crocetin (beta-D-glucosyl) (beta-D-gentibiosyl) ester; TRIBOA-glucoside; Isoscopoletin; Osthenol; Demethylsuberosin; Secoisolariciresinol; Feruloylagmatine; (+)-Columbianetin; Crocetin dialdehyde; (3S)-3-Hydroxycyclocitral; Dammarenediol-II; beta-D-Glucosyl crocetin; Bis(beta-D-glucosyl) crocetin; beta-D-Gentiobiosyl crocetin; Cannabigerolate; 3,5,7-Trioxododecanoyl-CoA; 2,4-Dihydroxy-6-pentylbenzoate; (-)-Lariciresinol; (-)-Pinoresinol; (+)-Secoisolariciresinol; Ginsenoside Rb1; Protopanaxadiol; Protopanaxatriol; Ginsenoside Rd; Ginsenoside Rg3; Ginsenoside F2; Ginsenoside F1; beta-Citraurin; Bursehernin; (-)-5'-Demethylyatein; Pluviatolide; 6-Hydroxyferuloyl-CoA; 3-(Aminomethyl)indole; (1H-Indol-3-yl)-N-methylmethanamine; Delta9-Tetrahydrocannabinolate; Sideretin; 2,4-Dihydroxycinnamoyl-CoA; Ginsenoside C-K; (20S)-Ginsenoside Rh2; Ginsenoside Rh1; Bergamottin; Epoxybergamottin; 6',7'-Dihydroxybergamottin; 3,5-Dehydroshikimate; 5,8-Dihydroxypsoralen; 8-Hydroxybergapten; 6,7,8-Trihydroxycoumarin; Quillaic acid 3-O-beta-D-glucuronide; Quillaic acid 3-O-beta-D-galactosyl-1,2-beta-D-glucuronide; Quillaic acid 3-O-beta-D-xylosyl-1,3-(beta-D-galactosyl-1,2)-beta-D-glucuronide; Quillaic acid 3-O-alpha-L-rhamnosyl-1,3-(beta-D-galactosyl-1,2)-beta-D-glucuronide; Quillaic acid 3-O-beta-D-xylosyl-1,3-(beta-D-galactosyl-1,2)-beta-D-glucuronide-28-O-beta-D-fucoside; Quillaic acid 3-O-alpha-L-rhamnosyl-1,3-(beta-D-galactosyl-1,2)-beta-D-glucuronide-28-O-beta-D-fucoside; Quillaic acid 3-O-beta-D-xylosyl-1,3-(beta-D-galactosyl-1,2)-beta-D-glucuronide-28-O-alpha-L-rhamnosyl-1,2-beta-D-fucoside; Quillaic acid 3-O-alpha-L-rhamnosyl-1,3-(beta-D-galactosyl-1,2)-beta-D-glucuronide-28-O-alpha-L-rhamnosyl-1,2-beta-D-fucoside; Quillaic acid 3-O-beta-D-xylosyl-1,3-(beta-D-galactosyl-1,2)-beta-D-glucuronide-28-O-beta-D-xylosyl-1,4-alpha-L-rhamnosyl-1,2-beta-D-fucoside; Quillaic acid 3-O-alpha-L-rhamnosyl-1,3-(beta-D-galactosyl-1,2)-beta-D-glucuronide-28-O-beta-D-xylosyl-1,4-alpha-L-rhamnosyl-1,2-beta-D-fucoside; Quillaic acid 3-O-beta-D-xylosyl-1,3-(beta-D-galactosyl-1,2)-beta-D-glucuronide-28-O-beta-D-xylosyl-1,3-beta-D-xylosyl-1,4-alpha-L-rhamnosyl-1,2-beta-D-fucoside; Quillaic acid 3-O-alpha-L-rhamnosyl-1,3-(beta-D-galactosyl-1,2)-beta-D-glucuronide-28-O-beta-D-xylosyl-1,3-beta-D-xylosyl-1,4-alpha-L-rhamnosyl-1,2-beta-D-fucoside; Quillaic acid 3-O-beta-D-xylosyl-1,3-(beta-D-galactosyl-1,2)-beta-D-glucuronide-28-O-beta-D-apiosyl-1,3-beta-D-xylosyl-1,4-alpha-L-rhamnosyl-1,2-beta-D-fucoside; Quillaic acid 3-O-alpha-L-rhamnosyl-1,3-(beta-D-galactosyl-1,2)-beta-D-glucuronide-28-O-beta-D-apiosyl-1,3-beta-D-xylosyl-1,4-alpha-L-rhamnosyl-1,2-beta-D-fucoside; Quillaic acid 3-O-beta-D-xylosyl-1,3-(beta-D-galactosyl-1,2)-beta-D-glucuronide 28-O-beta-D-apiosyl-1,3-beta-D-xylosyl-1,4-(beta-D-glucosyl-1,3)-alpha-L-rhamnosyl-1,2-(alpha-L-rhamnosyl-1,3)-4-O-acetyl-beta-D-fucoside

Related pathways
- Glycolysis / Gluconeogenesis; Citrate cycle (TCA cycle); Cysteine and methionine metabolism; Phenylalanine, tyrosine and tryptophan biosynthesis; Terpenoid backbone biosynthesis
